Pentose phosphate pathway in Pandoraea oxalativorans

Class: Carbohydrate degradation. Proteins placed by automatic annotation (unreviewed entries).

Sub-pathway: D-ribose 5-phosphate from D-ribulose 5-phosphate (non-oxidative stage)
Step 1 of 1: ribose-5-phosphate isomerase (EC 5.3.1.6). Genes: rpiA (MB84_14835, A0A0E3YBQ3)
  aldehydo-D-ribose 5-phosphate = D-ribulose 5-phosphate [RHEA:14657]

Sub-pathway: D-glyceraldehyde 3-phosphate and beta-D-fructose 6-phosphate from D-ribose 5-phosphate and D-xylulose 5-phosphate (non-oxidative stage)
Step 2 of 3: transaldolase (EC 2.2.1.2). Genes: tal (MB84_14830, A0A0E3U720)
  D-sedoheptulose 7-phosphate + D-glyceraldehyde 3-phosphate = D-erythrose 4-phosphate + beta-D-fructose 6-phosphate [RHEA:17053]

Sub-pathway: D-ribulose 5-phosphate from D-glucose 6-phosphate (oxidative stage)
Step 1 of 3: glucose-6-phosphate dehydrogenase (NADP(+)) (EC 1.1.1.49); glucose-6-phosphate dehydrogenase [NAD(P)(+)] (EC 1.1.1.363). Genes: zwf (MB84_10295, A0A0E3YCJ2)
  D-glucose 6-phosphate + NADP(+) = 6-phospho-D-glucono-1,5-lactone + NADPH + H(+) [RHEA:15841]
Step 2 of 3: 6-phosphogluconolactonase (EC 3.1.1.31). Genes: pgl (MB84_10300, A0A0E3YFB0)
  6-phospho-D-glucono-1,5-lactone + H2O = 6-phospho-D-gluconate + H(+) [RHEA:12556]
